Organism: endosymbiont of Galathealinum brachiosum. Proteins placed by automatic annotation (unreviewed entries).

Member: D-alanine--D-alanine ligase (EC 6.3.2.4). Genes: ddl (DIZ80_14620, A0A370D8W0)
  2 D-alanine + ATP = D-alanyl-D-alanine + ADP + phosphate + H(+) [RHEA:11224]
Member: UDP-N-acetylmuramate dehydrogenase (EC 1.3.1.98). Genes: murB (DIZ80_14625, A0A370D8X1)
  UDP-N-acetyl-alpha-D-muramate + NADP(+) = UDP-N-acetyl-3-O-(1-carboxyvinyl)-alpha-D-glucosamine + NADPH + H(+) [RHEA:12248]
Member: UDP-N-acetylmuramoyl-L-alanine--D-glutamate ligase (EC 6.3.2.9). Genes: murD (DIZ80_14645, A0A370D9Z0)
  UDP-N-acetyl-alpha-D-muramoyl-L-alanine + D-glutamate + ATP = UDP-N-acetyl-alpha-D-muramoyl-L-alanyl-D-glutamate + ADP + phosphate + H(+) [RHEA:16429]
Member: UDP-N-acetylglucosamine 1-carboxyvinyltransferase (EC 2.5.1.7). Genes: murA (DIZ80_14810, A0A370D9V9)
  phosphoenolpyruvate + UDP-N-acetyl-alpha-D-glucosamine = UDP-N-acetyl-3-O-(1-carboxyvinyl)-alpha-D-glucosamine + phosphate [RHEA:18681]
Member: UDP-N-acetylmuramate--L-alanine ligase (EC 6.3.2.8). Genes: murC (DIZ80_14630, A0A370D9Y1)
  UDP-N-acetyl-alpha-D-muramate + L-alanine + ATP = UDP-N-acetyl-alpha-D-muramoyl-L-alanine + ADP + phosphate + H(+) [RHEA:23372]
Member: UDP-N-acetylmuramoyl-L-alanyl-D-glutamate--2,6-diaminopimelate ligase (EC 6.3.2.13). Genes: murE (DIZ80_14660, A0A370D8W8)
  UDP-N-acetyl-alpha-D-muramoyl-L-alanyl-D-glutamate + meso-2,6-diaminopimelate + ATP = UDP-N-acetyl-alpha-D-muramoyl-L-alanyl-gamma-D-glutamyl-meso-2,6-diaminopimelate + ADP + phosphate + H(+) [RHEA:23676]
Member: peptidoglycan glycosyltransferase (EC 2.4.99.28). Genes: DIZ80_16420 (A0A370D9S2), ftsW (DIZ80_14640, A0A370D9T1), mrdB (DIZ80_16270, A0A370DA14), mrcB (DIZ80_06120, A0A370DH74)
  [GlcNAc-(1->4)-Mur2Ac(oyl-L-Ala-gamma-D-Glu-L-Lys-D-Ala-D-Ala)](n)-di-trans,octa-cis-undecaprenyl diphosphate + beta-D-GlcNAc-(1->4)-Mur2Ac(oyl-L-Ala-gamma-D-Glu-L-Lys-D-Ala-D-Ala)-di-trans,octa-cis-undecaprenyl diphosphate = [GlcNAc-(1->4)-Mur2Ac(oyl-L-Ala-gamma-D-Glu-L-Lys-D-Ala-D-Ala)](n+1)-di-trans,octa-cis-undecaprenyl diphosphate + di-trans,octa-cis-undecaprenyl diphosphate + H(+) [RHEA:23708]
Member: UDP-N-acetylmuramoyl-tripeptide--D-alanyl-D-alanine ligase (EC 6.3.2.10). Genes: murF (DIZ80_14655, A0A370D8U9)
  D-alanyl-D-alanine + UDP-N-acetyl-alpha-D-muramoyl-L-alanyl-gamma-D-glutamyl-meso-2,6-diaminopimelate + ATP = UDP-N-acetyl-alpha-D-muramoyl-L-alanyl-gamma-D-glutamyl-meso-2,6-diaminopimeloyl-D-alanyl-D-alanine + ADP + phosphate + H(+) [RHEA:28374]
Member: phospho-N-acetylmuramoyl-pentapeptide-transferase (EC 2.7.8.13). Genes: mraY (DIZ80_14650, A0A370D8W4)
  UDP-N-acetyl-alpha-D-muramoyl-L-alanyl-gamma-D-glutamyl-meso-2,6-diaminopimeloyl-D-alanyl-D-alanine + di-trans,octa-cis-undecaprenyl phosphate = di-trans,octa-cis-undecaprenyl diphospho-N-acetyl-alpha-D-muramoyl-L-alanyl-D-glutamyl-meso-2,6-diaminopimeloyl-D-alanyl-D-alanine + UMP [RHEA:28386]
Member: undecaprenyldiphospho-muramoylpentapeptide beta-N-acetylglucosaminyltransferase (EC 2.4.1.227). Genes: murG (DIZ80_14635, A0A370DAT9)
  di-trans,octa-cis-undecaprenyl diphospho-N-acetyl-alpha-D-muramoyl-L-alanyl-D-glutamyl-meso-2,6-diaminopimeloyl-D-alanyl-D-alanine + UDP-N-acetyl-alpha-D-glucosamine = di-trans,octa-cis-undecaprenyl diphospho-[N-acetyl-alpha-D-glucosaminyl-(1->4)]-N-acetyl-alpha-D-muramoyl-L-alanyl-D-glutamyl-meso-2,6-diaminopimeloyl-D-alanyl-D-alanine + UDP + H(+) [RHEA:31227]
Other members. Genes: mrdA (DIZ80_16275, A0A370D9N6), DIZ80_16255 (A0A370DA08), ftsI (DIZ80_14665, A0A370DAD9), mviN (DIZ80_09860, A0A370DDD3), DIZ80_05080 (A0A370DIT3), DIZ80_05070 (A0A370DKJ5)

Pathway: peptidoglycan biosynthesis (cell wall biogenesis) in endosymbiont of Galathealinum brachiosum.
